Pathway: Phenylalanine, tyrosine and tryptophan biosynthesis - Henningerozyma blattae
KEGG pathway tbl00400
Organism: Henningerozyma blattae (Eukaryotes > Fungi > Ascomycetes > Saccharomycetes)
Genes are placed on KEGG's reference pathway by orthology. The organism may not use every step.
Class: Metabolism > Amino acid metabolism

## Shikimate pathway, phosphoenolpyruvate + erythrose-4P => chorismate (module M00022, complete in this genome)
Step 1: Phosphoenolpyruvate + D-Erythrose 4-phosphate => 2-Dehydro-3-deoxy-D-arabino-heptonate 7-phosphate. Phosphoenolpyruvate + D-Erythrose 4-phosphate + H2O <=> 2-Dehydro-3-deoxy-D-arabino-heptonate 7-phosphate + Orthophosphate (R01826, EC 2.5.1.54). Catalysed by 3-deoxy-7-phosphoheptulonate synthase: TBLA0A01820 (TBLA_0A01820), TBLA0E02550 (TBLA_0E02550).
Step 2: 2-Dehydro-3-deoxy-D-arabino-heptonate 7-phosphate => 3-Dehydroquinate. 2-Dehydro-3-deoxy-D-arabino-heptonate 7-phosphate <=> 3-Dehydroquinate + Orthophosphate (R03083, EC 4.2.3.4). Catalysed by pentafunctional AROM polypeptide: TBLA0D04030 (TBLA_0D04030).
Step 3: 3-Dehydroquinate <=> 3-Dehydroshikimate. 3-Dehydroquinate <=> 3-Dehydroshikimate + H2O (R03084, EC 4.2.1.10). Catalysed by pentafunctional AROM polypeptide: TBLA0D04030.
Step 4: 3-Dehydroshikimate <=> Shikimate. Shikimate + NADP+ <=> 3-Dehydroshikimate + NADPH + H+ (R02413, EC 1.1.1.25). Catalysed by pentafunctional AROM polypeptide: TBLA0D04030.
Step 5: Shikimate => Shikimate 3-phosphate. ATP + Shikimate <=> ADP + Shikimate 3-phosphate (R02412, EC 2.7.1.71). Catalysed by pentafunctional AROM polypeptide: TBLA0D04030.
Step 6: Shikimate 3-phosphate <=> 5-O-(1-Carboxyvinyl)-3-phosphoshikimate. Phosphoenolpyruvate + Shikimate 3-phosphate <=> Orthophosphate + 5-O-(1-Carboxyvinyl)-3-phosphoshikimate (R03460, EC 2.5.1.19). Catalysed by pentafunctional AROM polypeptide: TBLA0D04030.
Step 7: 5-O-(1-Carboxyvinyl)-3-phosphoshikimate => Chorismate. 5-O-(1-Carboxyvinyl)-3-phosphoshikimate <=> Chorismate + Orthophosphate (R01714, EC 4.2.3.5). Catalysed by chorismate synthase: TBLA0B07100 (TBLA_0B07100).

## Tryptophan biosynthesis, chorismate => tryptophan (module M00023, complete in this genome)
Step 1: Chorismate => Anthranilate. Chorismate + Ammonia <=> Anthranilate + Pyruvate + H2O (R00985, EC 4.1.3.27). Catalysed by anthranilate synthase / indole-3-glycerol phosphate synthase: TBLA0D03600 (TBLA_0D03600); anthranilate synthase component I: TBLA0A07670 (TBLA_0A07670). Alternatively: Chorismate + L-Glutamine <=> Anthranilate + Pyruvate + L-Glutamate (R00986, EC 4.1.3.27). Catalysed by anthranilate synthase / indole-3-glycerol phosphate synthase: TBLA0D03600; anthranilate synthase component I: TBLA0A07670.
Step 2: Anthranilate <=> N-(5-Phospho-D-ribosyl)anthranilate. N-(5-Phospho-D-ribosyl)anthranilate + Diphosphate <=> Anthranilate + 5-Phospho-alpha-D-ribose 1-diphosphate (R01073, EC 2.4.2.18). Catalysed by anthranilate phosphoribosyltransferase: TBLA0A06580 (TBLA_0A06580).
Step 3: N-(5-Phospho-D-ribosyl)anthranilate <=> 1-(2-Carboxyphenylamino)-1-deoxy-D-ribulose 5-phosphate (R03509, EC 5.3.1.24). Catalysed by phosphoribosylanthranilate isomerase: TBLA0A00200 (TBLA_0A00200).
Step 4: 1-(2-Carboxyphenylamino)-1-deoxy-D-ribulose 5-phosphate <=> Indoleglycerol phosphate. 1-(2-Carboxyphenylamino)-1-deoxy-D-ribulose 5-phosphate <=> Indoleglycerol phosphate + CO2 + H2O (R03508, EC 4.1.1.48). Catalysed by anthranilate synthase / indole-3-glycerol phosphate synthase: TBLA0D03600.
Step 5: Indoleglycerol phosphate <=> L-Tryptophan. L-Serine + Indoleglycerol phosphate <=> L-Tryptophan + D-Glyceraldehyde 3-phosphate + H2O (R02722, EC 4.2.1.20). Catalysed by tryptophan synthase: TBLA0A08970 (TBLA_0A08970).

## Phenylalanine biosynthesis, chorismate => phenylpyruvate => phenylalanine (module M00024, partly present)
Step 1: Chorismate <=> Prephenate (R01715, EC 5.4.99.5). Catalysed by chorismate mutase: TBLA0B02430 (TBLA_0B02430).
Step 2: Prephenate => Phenylpyruvate. Prephenate <=> Phenylpyruvate + H2O + CO2 (R01373, EC 4.2.1.51). Catalysed by prephenate dehydratase: TBLA0A07920 (TBLA_0A07920).
Step 3: Phenylpyruvate <=> L-Phenylalanine. L-Phenylalanine + 2-Oxoglutarate <=> Phenylpyruvate + L-Glutamate (R00694, EC 2.6.1.1). Catalysed by aromatic amino acid aminotransferase II: TBLA0B00990 (TBLA_0B00990); aspartate aminotransferase, cytoplasmic: TBLA0B09330 (TBLA_0B09330); aspartate aminotransferase, mitochondrial: TBLA0I01180 (TBLA_0I01180).

## Tyrosine biosynthesis, chorismate => HPP => tyrosine (module M00025, partly present)
Step 1: Chorismate <=> Prephenate. Reaction R01715 (TBLA0B02430), as in step 1 of module M00024.
Step 2: Prephenate <=> 3-(4-Hydroxyphenyl)pyruvate. Prephenate + NADP+ <=> 3-(4-Hydroxyphenyl)pyruvate + CO2 + NADPH + H+ (R01730, EC 1.3.1.13). Catalysed by prephenate dehydrogenase (NADP+): TBLA0E04010 (TBLA_0E04010).
Step 3: 3-(4-Hydroxyphenyl)pyruvate <=> L-Tyrosine. L-Tyrosine + 2-Oxoglutarate <=> 3-(4-Hydroxyphenyl)pyruvate + L-Glutamate (R00734, EC 2.6.1.1). Catalysed by aromatic amino acid aminotransferase II: TBLA0B00990; aspartate aminotransferase, cytoplasmic: TBLA0B09330; aspartate aminotransferase, mitochondrial: TBLA0I01180.

## Further reactions
  L-Arogenate => L-Phenylalanine. L-Arogenate <=> L-Phenylalanine + H2O + CO2 (R00691, EC 4.2.1.51). Catalysed by prephenate dehydratase: TBLA0A07920.
  Phenylpyruvate <=> L-Phenylalanine. L-Phenylalanine + Pyruvate <=> Phenylpyruvate + L-Alanine (R00692, EC 2.6.1.58). Catalysed by aromatic amino acid aminotransferase II: TBLA0B00990.
  L-Tyrosine <=> 3-(4-Hydroxyphenyl)pyruvate. L-Tyrosine + Pyruvate <=> 3-(4-Hydroxyphenyl)pyruvate + L-Alanine (R09254, EC 2.6.1.58). Catalysed by aromatic amino acid aminotransferase II: TBLA0B00990.

## Modules complete in this genome
  Shikimate pathway, phosphoenolpyruvate + erythrose-4P => chorismate (M00022)
  Tryptophan biosynthesis, chorismate => tryptophan (M00023)
